A KEGG organism pathway
Organism: Eumetopias jubatus (Steller sea lion) (Eukaryotes > Animals > Mammals > Carnivora)
Genes are placed on KEGG's reference pathway by orthology. The organism may not use every step.

[Interactions and regulation (reference wiring, genes placed by orthology)]
Key: -> activation, -| inhibition, => induced expression, =| repressed expression, --- binding, -+- dissociation, ..> indirect effect, -/- lost interaction, ... state change.
VWF group (VWF, THBS1, COMP, THBS3, THBS2, THBS4, LAMC1, LAMB1, LAMA1, LAMA2, FN1, COL1A1, COL1A2, COL2A1, COL4A1, COL4A2, COL4A5, COL4A6, COL4A3, COL4A4, COL6A2, COL6A1, COL6A6, COL6A5, COL6A3, COL9A3, COL9A1, COL9A2, LAMA5, LAMA3, LAMA4, LAMB2, LAMB3, LAMB4, LAMC2, LAMC3, CHAD, RELN, SPP1, VTN, TNC, TNXB, TNN, TNR, IBSP, 114225299 [COL2A], 114205549 [COL6A]) -> the complex of ITGB1 group (ITGB1, ITGB3, ITGB4, ITGB5, ITGB6, ITGB7, ITGB8, 114202732 [ITGB8]) + ITGA2B group (ITGA2B, ITGA1, ITGA2, ITGA3, ITGA4, ITGA5, ITGA6, ITGAV, ITGA7, ITGA8, ITGA9, ITGA10, ITGA11, 114203024 [ITGA2])
FLNA/FLNB --- the complex of ITGB1 group + ITGA2B group
ZYX --- ACTN4/ACTN1; ACTB/ACTG1
ACTN4/ACTN1 --- the complex of ITGB1 group + ITGA2B group
VASP --- the complex of ITGB1 group + ITGA2B group; ACTB/ACTG1
EMP2 --- ITGB1 group
ITGB1 group --- CAV1/CAV2/CAV3; PRKCA group (PRKCA, PRKCB, PRKCG, 114202995 [PRKCB], 114202996 [PRKCB])
ITGB1 group -> SRC/114203512 [SRC]; PTK2
CAV1/CAV2/CAV3 -> FYN
FYN -> SHC1 group (SHC1, SHC2, SHC3, SHC4) (phosphorylation)
SHC1 group -> GRB2
GRB2 -> SOS2/SOS1
SOS2/SOS1 -> HRAS
HRAS -> PIK3CB group (PIK3CB, PIK3CA, PIK3CD, PIK3R3, PIK3R1, PIK3R2); RAF1
PIK3CB group is linked to ILK, PDPK1, AKT2 group (AKT2, AKT1, AKT3, 114203265 [AKT]) and VAV2/VAV3/VAV1 via Phosphatidylinositol-3,4,5-trisphosphate
PDPK1 phosphorylates AKT2 group
AKT2 group -| GSK3B (phosphorylation)
GSK3B -| CTNNB1 (phosphorylation)
CTNNB1 => CCND1/CCND2/CCND3
ILK --- PXN
ILK phosphorylates AKT2 group
PXN --- the complex of ITGB1 group + ITGA2B group; VCL; PARVB/PARVG/PARVA
PXN ..> ACTB/ACTG1
PARVB/PARVG/PARVA --- the complex of ITGB1 group + ITGA2B group; ILK; ACTB/ACTG1
VCL --- ACTN4/ACTN1; TLN2/TLN1; ACTB/ACTG1
TLN2/TLN1 --- the complex of ITGB1 group + ITGA2B group
VAV2/VAV3/VAV1 -> RAC1 group (RAC1, RAC2, RAC3, 114203962 [RAC1], 114210095 [RAC1])
RAC1 group -> PAK1 group (PAK1, PAK2, PAK3, PAK4, PAK5, PAK6)
RAC1 group ..> MAPK9/MAPK8/MAPK10 (phosphorylation)
RAC1 group -> ACTB/ACTG1 (indirect effect)
PAK1 group phosphorylates RAF1 and MAP2K1
PAK1 group -| MYLK3 group (MYLK3, MYLK, MYLK2, MYLK4) (phosphorylation)
MYLK3 group -> MYL2 group (MYL2, MYL5, MYL7, MYL9, MYL10, MYL12B, MYL11, 114203796 [MYL5], 114200322 [MYL12]) (phosphorylation)
MYL2 group -> ACTB/ACTG1
RAF1 phosphorylates MAP2K1
RAF1 -| BAD (phosphorylation)
MAP2K1 phosphorylates MAPK1/MAPK3
MAP2K1 -| BAD (phosphorylation)
MAPK1/MAPK3 phosphorylates ELK1 and BCL2
ELK1 => CCND1/CCND2/CCND3; BIRC3/XIAP
MAPK9/MAPK8/MAPK10 phosphorylates JUN
JUN => CCND1/CCND2/CCND3
PRKCA group -> PTK2 (phosphorylation)
PTK2 -> PIK3CB group; GRB2
PTK2 phosphorylates SRC/114203512 [SRC], RASGRF1 and BCAR1
PTK2 -> SHC1 group; PXN (phosphorylation)
PTK2 ..> CAPN2
RASGRF1 -> RHOA
RHOA -> DIAPH1; ROCK1/ROCK2; PIP5K1A/PIP5K1B/PIP5K1C
ROCK1/ROCK2 phosphorylates MYL2 group
ROCK1/ROCK2 -| PPP1CB group (PPP1CB, PPP1CC, PPP1CA, PPP1R12A, PPP1R12B, PPP1R12C) (phosphorylation)
PPP1CB group -| MYL2 group (dephosphorylation)
DIAPH1 ..> ACTB/ACTG1
PIP5K1A/PIP5K1B/PIP5K1C is linked to VCL and ACTB/ACTG1 via 1-Phosphatidyl-D-myo-inositol 4,5-bisphosphate
SRC/114203512 [SRC] phosphorylates ARHGAP35/ARHGAP5
ARHGAP35/ARHGAP5 -| RHOA
CAPN2 -| TLN2/TLN1
BCAR1 -> CRKL/CRK
CRKL/CRK -> DOCK1; RAPGEF1; PXN
RAPGEF1 -> RAP1A/RAP1B
RAP1A/RAP1B -> MAPK9/MAPK8/MAPK10; BRAF
BRAF phosphorylates MAP2K1
DOCK1 -> RAC1 group
PTEN/114210281 [PTEN] -| PTK2 (dephosphorylation)
PTEN/114210281 [PTEN] -| Phosphatidylinositol-3,4,5-trisphosphate (dephosphorylation)
Phosphatidylinositol-3,4,5-trisphosphate -> ILK; PDPK1; AKT2 group
CDC42/114224473 [CDC42] -> PAK1 group
CDC42/114224473 [CDC42] -> ACTB/ACTG1; RAC1 group (indirect effect)
EGF group (EGF, PDGFB, VEGFA, VEGFB, PGF, VEGFC, VEGFD, PDGFC, PDGFD, IGF1, HGF) -> EGFR group (EGFR, PDGFRA, ERBB2, IGF1R, PDGFRB, FLT1, FLT4, KDR, MET)
EGFR group -> SHC1 group; PTK2; PIK3CB group
EMP1 --- EGFR group

[Genes]
COMP (114196420): cartilage oligomeric matrix protein [K04659]
COL4A1 (114196618): collagen alpha-1(IV) chain isoform X1 [K06237]
COL4A2 (114196641): collagen alpha-2(IV) chain [K06237]
PRKCA (114196710): protein kinase C alpha type [K02677; EC 2.7.11.13]
ITGB3 (114196720): integrin beta-3 [K06493]
ARHGAP35 (114197082): rho GTPase-activating protein 35 [K05732]
VASP (114197186): vasodilator-stimulated phosphoprotein isoform X1 [K06274]
PIP5K1A (114197260): phosphatidylinositol 4-phosphate 5-kinase type-1 alpha isoform X1 [K00889; EC 2.7.1.68]
ITGA10 (114197320): integrin alpha-10 isoform X1 [K06586]
RAC1 (114197462): ras-related C3 botulinum toxin substrate 1 [K04392]
ACTB (114197483): actin, cytoplasmic 1 [K05692]
COL4A5 (114198341): collagen alpha-5(IV) chain isoform X1 [K06237]
COL4A6 (114198363): collagen alpha-6(IV) chain-like [K06237]
ERBB2 (114198487): receptor tyrosine-protein kinase erbB-2 [K05083; EC 2.7.10.1]
SHC1 (114198628): SHC-transforming protein 1 isoform X1 [K06279]
THBS3 (114198631): thrombospondin-3 [K04659]
PRKCB (114198767): protein kinase C beta type isoform X1 [K19662; EC 2.7.11.13]
RAPGEF1 (114198850): rap guanine nucleotide exchange factor 1 isoform X1 [K06277]
LAMC3 (114198881): laminin subunit gamma-3 [K06247]
ACTN4 (114198920): alpha-actinin-4 [K05699]
PAK4 (114198992): serine/threonine-protein kinase PAK 4 isoform X1 [K05734; EC 2.7.11.1]
CDC42 (114199036): cell division control protein 42 homolog [K04393]
LAMA5 (114199288): laminin subunit alpha-5 [K06240]
COL9A3 (114199310): collagen alpha-3(IX) chain [K08131]
MYLK3 (114199360): myosin light chain kinase 3 [K00907; EC 2.7.11.18]
ITGB5 (114199406): integrin beta-5 isoform X1 [K06588]
MYLK (114199417): myosin light chain kinase, smooth muscle isoform X1 [K00907; EC 2.7.11.18]
PAK3 (114200239): serine/threonine-protein kinase PAK 3 isoform X1 [K05733; EC 2.7.11.1]
114200322: myosin regulatory light polypeptide 9 [K12757]
MYL12B (114200324): myosin regulatory light chain 12B [K12757]
ROCK1 (114200401): rho-associated protein kinase 1 isoform X1 [K04514; EC 2.7.11.39]
ITGA2B (114200595): integrin alpha-IIb isoform X1 [K06476]
DIAPH1 (114200679): protein diaphanous homolog 1 isoform X1 [K05740]
VAV2 (114200996): guanine nucleotide exchange factor VAV2 [K05730]
ITGA3 (114201138): integrin alpha-3 [K06482]
COL1A1 (114201157): LOW QUALITY PROTEIN: collagen alpha-1(I) chain [K06236]
CHAD (114201159): chondroadherin [K06248]
MAPK9 (114201201): mitogen-activated protein kinase 9 isoform X1 [K04440; EC 2.7.11.24]
FLT4 (114201213): vascular endothelial growth factor receptor 3 [K05097; EC 2.7.10.1]
RASGRF1 (114201239): ras-specific guanine nucleotide-releasing factor 1 [K04349]
HRAS (114201560): GTPase HRas isoform X1 [K02833]
FLNA (114201601): filamin-A isoform X1 [K04437]
LAMB1 (114201698): laminin subunit beta-1 [K05636]
LAMB4 (114201704): laminin subunit beta-4 [K06245]
PRKCG (114201798): protein kinase C gamma type isoform X1 [K19663; EC 2.7.11.13]
COL6A2 (114201841): collagen alpha-2(VI) chain isoform X1 [K06238]
COL6A1 (114201844): collagen alpha-1(VI) chain [K06238]
CRKL (114201951): crk-like protein [K04438]
PPP1R12C (114202068): protein phosphatase 1 regulatory subunit 12C isoform X1 [K17457]
MYL7 (114202274): myosin regulatory light chain 2, atrial isoform isoform X1 [K12754]
MAPK1 (114202353): mitogen-activated protein kinase 1 [K04371; EC 2.7.11.24]
BCAR1 (114202711): breast cancer anti-estrogen resistance protein 1 [K05726]
114202732: integrin beta-8 [K06591]
ITGB8 (114202735): integrin beta-8 [K06591]
114202995: protein kinase C alpha type-like [K19662; EC 2.7.11.13]
114202996: protein kinase C alpha type-like [K19662; EC 2.7.11.13]
ITGA2 (114203023): integrin alpha-2-like [K06481]
114203024: integrin alpha-2-like [K06481]
114203265: RAC-beta serine/threonine-protein kinase [K04456; EC 2.7.11.1]
AKT2 (114203268): RAC-beta serine/threonine-protein kinase [K04456; EC 2.7.11.1]
114203512: proto-oncogene tyrosine-protein kinase Src [K05704; EC 2.7.10.2]
SRC (114203513): proto-oncogene tyrosine-protein kinase Src [K05704; EC 2.7.10.2]
MYL5 (114203793): myosin regulatory light chain 5 [K12753]
114203796: myosin regulatory light chain 5 [K12753]
114203962: ras-related C3 botulinum toxin substrate 1 [K04392]
CCND3 (114204469): G1/S-specific cyclin-D3 isoform X1 [K10152]
COL9A1 (114204569): collagen alpha-1(IX) chain [K08131]
VEGFA (114204633): vascular endothelial growth factor A [K05448]
ITGA1 (114204778): integrin alpha-1 isoform X1 [K06480]
LAMA3 (114205025): laminin subunit alpha-3 isoform X1 [K06240]
PGF (114205060): placenta growth factor [K16859]
MAPK8 (114205461): mitogen-activated protein kinase 8 isoform X1 [K04440; EC 2.7.11.24]
114205549: collagen alpha-4(VI) chain-like [K06238]
COL6A6 (114205584): collagen alpha-6(VI) chain [K06238]
PIK3CB (114205617): phosphatidylinositol 4,5-bisphosphate 3-kinase catalytic subunit beta isoform isoform X1 [K00922; EC 2.7.1.153]
COL6A5 (114205695): collagen alpha-5(VI) chain [K06238]
ROCK2 (114205781): rho-associated protein kinase 2 [K17388; EC 2.7.11.39]
PPP1CB (114205825): serine/threonine-protein phosphatase PP1-beta catalytic subunit [K06269; EC 3.1.3.16]
VEGFC (114206170): vascular endothelial growth factor C [K05449]
MAP2K1 (114206298): dual specificity mitogen-activated protein kinase kinase 1 [K04368; EC 2.7.12.2]
ITGA11 (114206512): integrin alpha-11 [K06587]
SHC4 (114206514): SHC-transforming protein 4 [K17449]
AKT1 (114206518): RAC-alpha serine/threonine-protein kinase isoform X1 [K04456; EC 2.7.11.1]
TLN2 (114206539): talin-2 [K06271]
KDR (114206757): vascular endothelial growth factor receptor 2 [K05098; EC 2.7.10.1]
PDGFRA (114206758): platelet-derived growth factor receptor alpha [K04363; EC 2.7.10.1]
PAK2 (114206945): serine/threonine-protein kinase PAK 2 [K04410; EC 2.7.11.1]
PIK3CA (114206954): phosphatidylinositol 4,5-bisphosphate 3-kinase catalytic subunit alpha isoform [K00922; EC 2.7.1.153]
RAF1 (114207692): RAF proto-oncogene serine/threonine-protein kinase isoform X1 [K04366; EC 2.7.11.1]
CAV3 (114207761): caveolin-3 [K12959]
RAP1A (114207895): ras-related protein Rap-1A [K04353]
VAV3 (114207903): guanine nucleotide exchange factor VAV3 isoform X1 [K05730]
BCL2 (114208840): apoptosis regulator Bcl-2 isoform X1 [K02161]
THBS2 (114209289): thrombospondin-2 [K04659]
FYN (114209890): tyrosine-protein kinase Fyn isoform X1 [K05703; EC 2.7.10.2]
LAMA4 (114209944): laminin subunit alpha-4 [K06241]
114210095: LOW QUALITY PROTEIN: ras-related C3 botulinum toxin substrate 1-like [K04392]
PDGFC (114210145): platelet-derived growth factor C isoform X1 [K05450]
PTEN (114210280): phosphatidylinositol 3,4,5-trisphosphate 3-phosphatase and dual-specificity protein phosphatase PTEN [K01110; EC 3.1.3.16, 3.1.3.48, 3.1.3.67]
114210281: phosphatidylinositol 3,4,5-trisphosphate 3-phosphatase and dual-specificity protein phosphatase PTEN-like [K01110; EC 3.1.3.16, 3.1.3.48, 3.1.3.67]
MET (114210625): hepatocyte growth factor receptor [K05099; EC 2.7.10.1]
CAV1 (114210649): caveolin-1 [K06278]
CAV2 (114210654): caveolin-2 [K12958]
COL4A3 (114210819): collagen alpha-3(IV) chain [K06237]
COL4A4 (114210852): collagen alpha-4(IV) chain [K06237]
COL6A3 (114210864): collagen alpha-3(VI) chain [K06238]
PPP1R12A (114211055): protein phosphatase 1 regulatory subunit 12A isoform X1 [K06270]
PTK2 (114211152): focal adhesion kinase 1 isoform X1 [K05725; EC 2.7.10.2]
PDGFD (114211231): platelet-derived growth factor D isoform X1 [K05450]
BIRC3 (114211382): baculoviral IAP repeat-containing protein 2 isoform X1 [K16060]
BRAF (114211580): serine/threonine-protein kinase B-raf isoform X1 [K04365; EC 2.7.11.1]
ZYX (114211766): zyxin [K06273]
SOS2 (114211897): son of sevenless homolog 2 [K03099]
PDGFRB (114211916): platelet-derived growth factor receptor beta isoform X1 [K05089; EC 2.7.10.1]
FLT1 (114211921): vascular endothelial growth factor receptor 1 [K05096; EC 2.7.10.1]
JUN (114212152): transcription factor AP-1 [K04448]
ITGA9 (114212231): integrin alpha-9 isoform X1 [K06585]
CTNNB1 (114212343): catenin beta-1 [K02105]
TNC (114212775): tenascin [K06252]
PIK3CD (114213130): phosphatidylinositol 4,5-bisphosphate 3-kinase catalytic subunit delta isoform isoform X1 [K00922; EC 2.7.1.153]
EGFR (114213645): epidermal growth factor receptor isoform X1 [K04361; EC 2.7.10.1]
VTN (114213730): vitronectin [K06251]
CRK (114213901): adapter molecule crk isoform X1 [K04438]
VCL (114214126): vinculin isoform X1 [K05700]
MYL11 (114214373): myosin regulatory light chain 2, skeletal muscle isoform [K12758]
MAPK3 (114214409): mitogen-activated protein kinase 3 [K04371; EC 2.7.11.24]
MYL10 (114214570): myosin regulatory light chain 10 [K12756]
FLNB (114214590): filamin-B isoform X1 [K27392]
GSK3B (114214730): glycogen synthase kinase-3 beta isoform X1 [K03083; EC 2.7.11.26]
RAP1B (114214898): ras-related protein Rap-1b [K07836]
ITGA7 (114214976): integrin alpha-7 isoform X1 [K06583]
AKT3 (114215523): RAC-gamma serine/threonine-protein kinase isoform X1 [K04456; EC 2.7.11.1]
CAPN2 (114215532): calpain-2 catalytic subunit [K03853; EC 3.4.22.53]
PDPK1 (114215744): 3-phosphoinositide-dependent protein kinase 1 [K06276; EC 2.7.11.1]
FN1 (114215923): fibronectin isoform X1 [K05717]
ACTG1 (114216053): actin, cytoplasmic 2 [K05692]
ITGB4 (114216141): integrin beta-4 isoform X1 [K06525]
RAC3 (114216204): ras-related C3 botulinum toxin substrate 3 isoform X1 [K07861]
GRB2 (114216301): growth factor receptor-bound protein 2 [K04364]
PAK5 (114216393): serine/threonine-protein kinase PAK 5 [K05736; EC 2.7.11.1]
ITGB6 (114216508): integrin beta-6 [K06589]
ELK1 (114216805): ETS domain-containing protein Elk-1 isoform X1 [K04375]
ITGA8 (114217308): integrin alpha-8 isoform X1 [K06584]
THBS4 (114217613): thrombospondin-4 [K04659]
ARHGAP5 (114217923): rho GTPase-activating protein 5 isoform X1 [K13709]
VEGFD (114218047): vascular endothelial growth factor D [K05449]
TLN1 (114218273): talin-1 isoform X1 [K06271]
PARVB (114218362): beta-parvin isoform X1 [K06275]
PDGFB (114218415): platelet-derived growth factor subunit B isoform X1 [K17386]
PARVG (114218551): gamma-parvin [K06275]
RAC2 (114218556): ras-related C3 botulinum toxin substrate 2 isoform X1 [K07860]
PAK1 (114218686): serine/threonine-protein kinase PAK 1 isoform X1 [K04409; EC 2.7.11.1]
MYL2 (114219061): myosin regulatory light chain 2, ventricular/cardiac muscle isoform [K10351]
PPP1CC (114219135): serine/threonine-protein phosphatase PP1-gamma catalytic subunit isoform X1 [K06269; EC 3.1.3.16]
PXN (114219196): paxillin isoform X1 [K05760]
ILK (114219330): integrin-linked protein kinase isoform X1 [K06272; EC 2.7.11.1]
PARVA (114219346): alpha-parvin [K06275]
SOS1 (114219700): son of sevenless homolog 1 isoform X1 [K03099]
PIP5K1B (114219794): phosphatidylinositol 4-phosphate 5-kinase type-1 beta isoform X1 [K00889; EC 2.7.1.68]
SHC3 (114219804): SHC-transforming protein 3 [K17448]
EMP2 (114219962): epithelial membrane protein 2 [K26256]
IBSP (114220110): bone sialoprotein 2 [K06253]
SPP1 (114220121): osteopontin isoform X1 [K06250]
CCND1 (114220310): G1/S-specific cyclin-D1 [K04503]
BAD (114220328): bcl2-associated agonist of cell death [K02158]
VEGFB (114220332): vascular endothelial growth factor B isoform X1 [K16858]
PPP1CA (114220523): serine/threonine-protein phosphatase PP1-alpha catalytic subunit [K06269; EC 3.1.3.16]
RELN (114220642): reelin isoform X1 [K06249; EC 3.4.21.-]
MYL9 (114220729): myosin regulatory light polypeptide 9 [K12755]
COL1A2 (114220766): collagen alpha-2(I) chain [K06236]
MYLK2 (114220792): myosin light chain kinase 2, skeletal/cardiac muscle [K00907; EC 2.7.11.18]
THBS1 (114221286): thrombospondin-1 [K16857]
HGF (114221299): hepatocyte growth factor isoform X1 [K05460]
PAK6 (114221353): serine/threonine-protein kinase PAK 6 [K05735; EC 2.7.11.1]
EMP1 (114221743): epithelial membrane protein 1 [K26255]
DOCK1 (114221826): dedicator of cytokinesis protein 1 isoform X1 [K13708]
PPP1R12B (114221938): protein phosphatase 1 regulatory subunit 12B isoform X1 [K12329]
TNXB (114222095): tenascin-X [K06252]
ITGB1 (114222402): integrin beta-1 [K05719]
CCND2 (114222473): G1/S-specific cyclin-D2 [K10151]
VWF (114222568): von Willebrand factor [K03900]
EGF (114222658): pro-epidermal growth factor [K04357]
LAMC1 (114222807): laminin subunit gamma-1 [K05635]
LAMC2 (114222885): laminin subunit gamma-2 [K06246]
IGF1 (114222977): insulin-like growth factor I isoform X1 [K05459]
ITGA4 (114223322): integrin alpha-4 isoform X1 [K06483]
ITGAV (114223458): integrin alpha-V isoform X1 [K06487]
XIAP (114223713): E3 ubiquitin-protein ligase XIAP [K04725; EC 2.3.2.27]
IGF1R (114223793): insulin-like growth factor 1 receptor [K05087; EC 2.7.10.1]
MYLK4 (114223891): myosin light chain kinase family member 4 [K00907; EC 2.7.11.18]
TNN (114223943): LOW QUALITY PROTEIN: tenascin-N [K06252]
TNR (114224014): tenascin-R isoform X1 [K06252]
COL2A1 (114224064): collagen alpha-1(II) chain [K19719]
COL9A2 (114224260): collagen alpha-2(IX) chain [K08131]
PIK3R3 (114224308): phosphatidylinositol 3-kinase regulatory subunit gamma [K02649]
114224473: cell division control protein 42 homolog [K04393]
PIK3R1 (114224631): phosphatidylinositol 3-kinase regulatory subunit alpha isoform X1 [K02649]
ACTN1 (114224643): alpha-actinin-1 isoform X1 [K05699]
LAMA1 (114224715): laminin subunit alpha-1 [K05637]
MAPK10 (114224898): mitogen-activated protein kinase 10 isoform X1 [K04440; EC 2.7.11.24]
LAMB2 (114225019): laminin subunit beta-2 isoform X1 [K06243]
RHOA (114225106): transforming protein RhoA [K04513]
114225299: collagen type II alpha [K19719]
LAMA2 (114225654): laminin subunit alpha-2 [K05637]
ITGB7 (114225725): integrin beta-7 [K06590]
ITGA5 (114225746): integrin alpha-5 [K06484]
ITGA6 (114225908): integrin alpha-6 isoform X1 [K06485]
LAMB3 (114225917): laminin subunit beta-3 [K06244]
PIP5K1C (114226139): phosphatidylinositol 4-phosphate 5-kinase type-1 gamma isoform X1 [K00889; EC 2.7.1.68]
VAV1 (114226263): proto-oncogene vav isoform X1 [K05730]
SHC2 (114226321): SHC-transforming protein 2 [K17447]
PIK3R2 (114226659): phosphatidylinositol 3-kinase regulatory subunit beta [K02649]

[Compounds on the reference map, across all species]
1-Phosphatidyl-D-myo-inositol 4,5-bisphosphate; Phosphatidylinositol-3,4,5-trisphosphate

The pathway described above: Focal adhesion - Eumetopias jubatus (Steller sea lion)
KEGG pathway eju04510
Class: Cellular Processes > Cellular community - eukaryotes

Cell-matrix adhesions play essential roles in important biological processes including cell motility, cell proliferation, cell differentiation, regulation of gene expression and cell survival. At the cell-extracellular matrix contact points, specialized structures are formed and termed focal adhesions, where bundles of actin filaments are anchored to transmembrane receptors of the integrin family through a multi-molecular complex of junctional plaque proteins. Some of the constituents of focal adhesions participate in the structural link between membrane receptors and the actin cytoskeleton, while others are signalling molecules, including different protein kinases and phosphatases, their substrates, and various adapter proteins. Integrin signaling is dependent upon the non-receptor tyrosine kinase activities of the FAK and src proteins as well as the adaptor protein functions of FAK, src and Shc to initiate downstream signaling events. These signalling events culminate in reorganization of the actin cytoskeleton; a prerequisite for changes in cell shape and motility, and gene expression. Similar morphological alterations and modulation of gene expression are initiated by the binding of growth factors to their respective receptors, emphasizing the considerable crosstalk between adhesion- and growth factor-mediated signalling.

[Related pathways]
MAPK signaling pathway; Cytokine-cytokine receptor interaction; Phosphatidylinositol signaling system; Cell cycle; PI3K-Akt signaling pathway; Wnt signaling pathway; ECM-receptor interaction; Regulation of actin cytoskeleton
